Organism: Rubellimicrobium rubrum. Proteins placed by automatic annotation (unreviewed entries).

Other members. Genes: acpP (FHG66_00505, A0A5C4N6Z1)

Pathway: KDO(2)-lipid A biosynthesis (glycolipid biosynthesis) in Rubellimicrobium rubrum.
